Carotenoid biosynthesis - Chloracidobacterium sp. MS 40/45
KEGG pathway chlo00906
Organism: Chloracidobacterium sp. MS 40/45 (Prokaryotes > Bacteria > Acidobacteriota > Chloracidobacterium)
Genes are placed on KEGG's reference pathway by orthology. The organism may not use every step.
Class: Metabolism > Metabolism of terpenoids and polyketides

Lycopene biosynthesis, geranylgeranyl-PP => lycopene (module M00097, partly present)
Step 1: Geranylgeranyl diphosphate => Prephytoene diphosphate. 2 Geranylgeranyl diphosphate <=> Diphosphate + Prephytoene diphosphate (R02065, EC 2.5.1.32). Catalysed by 15-cis-phytoene synthase: J8C02_05995, hpnD (J8C02_12535).
Step 2: Prephytoene diphosphate => 15-cis-Phytoene. Prephytoene diphosphate <=> Diphosphate + 15-cis-Phytoene (R04218, EC 2.5.1.32). Catalysed by 15-cis-phytoene synthase: J8C02_05995, hpnD.
Step 3: 15-cis-Phytoene => 15,9'-dicis-Phytofluene. 15-cis-Phytoene + Plastoquinone <=> 15,9'-dicis-Phytofluene + Plastoquinol (R09653, EC 1.3.5.5). Catalysed by 15-cis-phytoene desaturase: J8C02_00185, J8C02_01310, J8C02_10400.
Step 4: 15,9'-dicis-Phytofluene => 9,15,9'-tricis-zeta-Carotene. 15,9'-dicis-Phytofluene + Plastoquinone <=> 9,15,9'-tricis-zeta-Carotene + Plastoquinol (R09654, EC 1.3.5.5). Catalysed by 15-cis-phytoene desaturase: J8C02_00185, J8C02_01310, J8C02_10400.
Step 5: 9,15,9'-tricis-zeta-Carotene => 9,9'-dicis-zeta-Carotene. Reaction R09655. No gene is listed for this step.
Step 6: 9,9'-dicis-zeta-Carotene => 7,9,9'-tricis-Neurosporene. Reaction R09656. No gene is listed for this step.
Step 7: 7,9,9'-tricis-Neurosporene => 7,9,7',9'-tetracis-Lycopene. Reaction R09658. No gene is listed for this step.
Step 8: 7,9,7',9'-tetracis-Lycopene <=> Lycopene (R07512, EC 5.2.1.13). Catalysed by prolycopene isomerase: J8C02_00455.
Step 9: From the product of step 2: 15-cis-Phytoene => all-trans-Phytofluene. Reaction R09692. No gene is listed for this step.
Step 10: all-trans-Phytofluene => all-trans-zeta-Carotene. all-trans-Phytofluene + Acceptor <=> all-trans-zeta-Carotene + Reduced acceptor (R04787, EC 1.3.5.5). Catalysed by 15-cis-phytoene desaturase: J8C02_00185, J8C02_01310, J8C02_10400.
Step 11: all-trans-zeta-Carotene => all-trans-Neurosporene. Reaction R04798. No gene is listed for this step.
Step 12: all-trans-Neurosporene => Lycopene. Reaction R04800. No gene is listed for this step.

Zeaxanthin biosynthesis, lycopene => beta-carotene => zeaxanthin (module M01045, partly present)
Step 1: Lycopene <=> gamma-Carotene (R05341, EC 5.5.1.19). Catalysed by lycopene cyclase CruA: J8C02_05940.
Step 2: gamma-Carotene <=> beta-Carotene (R03824, EC 5.5.1.19). Catalysed by lycopene cyclase CruA: J8C02_05940.
Step 3: beta-Carotene => beta-Cryptoxanthin. Reaction R07558. No gene is listed for this step.
Step 4: beta-Cryptoxanthin => Zeaxanthin. Reaction R07559. No gene is listed for this step.

Further reactions
- 4,4'-Diaponeurosporen-4-al => 4,4'-Diaponeurosporenic acid. 4,4'-Diaponeurosporen-4-al + Reduced acceptor + Oxygen <=> 4,4'-Diaponeurosporenic acid + Acceptor + H2O (R09728, EC 1.2.99.-). Catalysed by diapolycopene oxygenase: crtI (J8C02_09335).
- Prephytoene diphosphate => 15-cis-Phytoene. Prephytoene diphosphate <=> all-trans-Phytoene + Diphosphate (R07270, EC 2.5.1.32). Catalysed by 15-cis-phytoene synthase: J8C02_05995, hpnD.
- 15-cis-Phytoene => all-trans-Phytofluene. all-trans-Phytoene + Acceptor <=> all-trans-Phytofluene + Reduced acceptor (R04786, EC 1.3.5.5). Catalysed by 15-cis-phytoene desaturase: J8C02_00185, J8C02_01310, J8C02_10400.
- 4,4'-Diaponeurosporene => 4,4'-Diaponeurosporenic acid. 4,4'-Diaponeurosporene + 3 Reduced acceptor + 3 Oxygen <=> 4,4'-Diaponeurosporenic acid + 3 Acceptor + 4 H2O (R07654). Catalysed by diapolycopene oxygenase: crtI.
- 4,4'-Diapolycopene => 4,4'-Diapolycopenedial. 4,4'-Diapolycopene + 4 Reduced acceptor + 4 Oxygen <=> 4,4'-Diapolycopenedial + 4 Acceptor + 6 H2O (R09671, EC 1.14.99.44). Catalysed by diapolycopene oxygenase: crtI.
